Terpenoid backbone biosynthesis - Hyphococcus formosus
KEGG pathway hfo00900
Organism: Hyphococcus formosus (Prokaryotes > Bacteria > Alphaproteobacteria > Hyphococcus)
The steps and any description are KEGG's general ones. This genome's genes are matched to them by orthology.
Only part of this genome's gene assignments is listed here.
Class: Metabolism > Metabolism of terpenoids and polyketides

[C5 isoprenoid biosynthesis, non-mevalonate pathway (module M00096, partly present)]
1. D-Glyceraldehyde 3-phosphate + Pyruvate <=> 1-Deoxy-D-xylulose 5-phosphate. Pyruvate + D-Glyceraldehyde 3-phosphate <=> 1-Deoxy-D-xylulose 5-phosphate + CO2 (R05636, EC 2.2.1.7). Catalysed by 1-deoxy-D-xylulose-5-phosphate synthase: dxs (ABFZ83_14460).
2. 1-Deoxy-D-xylulose 5-phosphate => 2-C-Methyl-D-erythritol 4-phosphate. Reaction R05688.
3. 2-C-Methyl-D-erythritol 4-phosphate => 4-(Cytidine 5'-diphospho)-2-C-methyl-D-erythritol. 2-C-Methyl-D-erythritol 4-phosphate + CTP <=> 4-(Cytidine 5'-diphospho)-2-C-methyl-D-erythritol + Diphosphate (R05633, EC 2.7.7.60). Catalysed by 2-C-methyl-D-erythritol 4-phosphate cytidylyltransferase / 2-C-methyl-D-erythritol 2,4-cyclodiphosphate synthase: ABFZ83_02760.
4. 4-(Cytidine 5'-diphospho)-2-C-methyl-D-erythritol => 2-Phospho-4-(cytidine 5'-diphospho)-2-C-methyl-D-erythritol. 4-(Cytidine 5'-diphospho)-2-C-methyl-D-erythritol + ATP <=> 2-Phospho-4-(cytidine 5'-diphospho)-2-C-methyl-D-erythritol + ADP (R05634, EC 2.7.1.148). Catalysed by 4-diphosphocytidyl-2-C-methyl-D-erythritol kinase: ABFZ83_13960.
5. 2-Phospho-4-(cytidine 5'-diphospho)-2-C-methyl-D-erythritol => 2-C-Methyl-D-erythritol 2,4-cyclodiphosphate. 2-Phospho-4-(cytidine 5'-diphospho)-2-C-methyl-D-erythritol <=> 2-C-Methyl-D-erythritol 2,4-cyclodiphosphate + CMP (R05637, EC 4.6.1.12). Catalysed by 2-C-methyl-D-erythritol 4-phosphate cytidylyltransferase / 2-C-methyl-D-erythritol 2,4-cyclodiphosphate synthase: ABFZ83_02760.
6. 2-C-Methyl-D-erythritol 2,4-cyclodiphosphate => 1-Hydroxy-2-methyl-2-butenyl 4-diphosphate. 2-C-Methyl-D-erythritol 2,4-cyclodiphosphate + 2 Reduced ferredoxin <=> 1-Hydroxy-2-methyl-2-butenyl 4-diphosphate + H2O + 2 Oxidized ferredoxin (R08689, EC 1.17.7.1). Catalysed by (E)-4-hydroxy-3-methylbut-2-enyl-diphosphate synthase: ispG (ABFZ83_00250). Alternatively: 1-Hydroxy-2-methyl-2-butenyl 4-diphosphate + H2O + Oxidized flavodoxin <=> 2-C-Methyl-D-erythritol 2,4-cyclodiphosphate + Reduced flavodoxin (R10859, EC 1.17.7.3). Catalysed by (E)-4-hydroxy-3-methylbut-2-enyl-diphosphate synthase: ispG.
7. 1-Hydroxy-2-methyl-2-butenyl 4-diphosphate => Isopentenyl diphosphate. 1-Hydroxy-2-methyl-2-butenyl 4-diphosphate + 2 Reduced ferredoxin + 2 H+ <=> Isopentenyl diphosphate + 2 Oxidized ferredoxin + H2O (R05884, EC 1.17.7.4). Catalysed by 4-hydroxy-3-methylbut-2-en-1-yl diphosphate reductase: ispH (ABFZ83_03255), ispH (ABFZ83_05545).
8. Isopentenyl diphosphate <=> Dimethylallyl diphosphate. Reaction R01123.

[C10-C20 isoprenoid biosynthesis, bacteria (module M00364, partly present)]
1. Dimethylallyl diphosphate + Isopentenyl diphosphate => Geranyl diphosphate. Dimethylallyl diphosphate + Isopentenyl diphosphate <=> Diphosphate + Geranyl diphosphate (R01658, EC 2.5.1.1). Catalysed by farnesyl diphosphate synthase: ABFZ83_03265.
2. Geranyl diphosphate + Isopentenyl diphosphate => trans,trans-Farnesyl diphosphate. Geranyl diphosphate + Isopentenyl diphosphate <=> Diphosphate + trans,trans-Farnesyl diphosphate (R02003, EC 2.5.1.10). Catalysed by farnesyl diphosphate synthase: ABFZ83_03265.
3. trans,trans-Farnesyl diphosphate + Isopentenyl diphosphate => Geranylgeranyl diphosphate. Reaction R02061.

[Further reactions]
* Acetyl-CoA <=> Acetoacetyl-CoA. 2 Acetyl-CoA <=> CoA + Acetoacetyl-CoA (R00238, EC 2.3.1.9). Catalysed by acetyl-CoA C-acetyltransferase: ABFZ83_03320.
* 1-Hydroxy-2-methyl-2-butenyl 4-diphosphate => Dimethylallyl diphosphate. Dimethylallyl diphosphate + 2 Oxidized ferredoxin + H2O <=> 1-Hydroxy-2-methyl-2-butenyl 4-diphosphate + 2 Reduced ferredoxin + 2 H+ (R08210, EC 1.17.7.4). Catalysed by 4-hydroxy-3-methylbut-2-en-1-yl diphosphate reductase: ispH.
* trans,trans-Farnesyl diphosphate => di-trans,poly-cis-Undecaprenyl diphosphate. trans,trans-Farnesyl diphosphate + 8 Isopentenyl diphosphate <=> di-trans,poly-cis-Undecaprenyl diphosphate + 8 Diphosphate (R06447, EC 2.5.1.31). Catalysed by undecaprenyl diphosphate synthase: ABFZ83_04500.
* trans,trans-Farnesyl diphosphate => all-trans-Octaprenyl diphosphate. trans,trans-Farnesyl diphosphate + 5 Isopentenyl diphosphate <=> all-trans-Octaprenyl diphosphate + 5 Diphosphate (R09248, EC 2.5.1.90). Catalysed by octaprenyl-diphosphate synthase: ABFZ83_13970.
